Organism: Chara braunii
Source: MapMan bin assignment (PLAZA 5.0)

Genes assigned to this bin (1):
- CBR_g24178

MapMan bin: Chromatin organisation > nucleosome remodeling > other chromatin remodeling activities > Rad5/16-like group > chromatin remodeling factor (Rad5-like)
Identifier: 12.4.8.3.2
Parent bin: Chromatin organisation > nucleosome remodeling > other chromatin remodeling activities > Rad5/16-like group
